Organism: Flexibacter flexilis DSM 6793. Proteins placed by automatic annotation (unreviewed entries).

Sub-pathway: L-homoserine from L-aspartate
Step 1 of 3: aspartate kinase (EC 2.7.2.4). Genes: SAMN05421780_102114 (A0A1I1FAE7), SAMN05421780_11168 (A0A1I1MR86)
  L-aspartate + ATP = 4-phospho-L-aspartate + ADP [RHEA:23776]
Step 2 of 3: aspartate-semialdehyde dehydrogenase (EC 1.2.1.11). Genes: asd (SAMN05421780_101752, A0A1I1ECY0)
  L-aspartate 4-semialdehyde + phosphate + NADP(+) = 4-phospho-L-aspartate + NADPH + H(+) [RHEA:24284]
Step 3 of 3: homoserine dehydrogenase (EC 1.1.1.3). Genes: SAMN05421780_103113 (A0A1I1H3S9)
  L-homoserine + NADP(+) = L-aspartate 4-semialdehyde + NADPH + H(+) [RHEA:15761]

Sub-pathway: L-methionine from L-homocysteine (MetH route)
Step 1 of 1: methionine synthase (EC 2.1.1.13). Genes: SAMN05421780_107133 (A0A1I1KN95)
  (6S)-5-methyl-5,6,7,8-tetrahydrofolate + L-homocysteine = (6S)-5,6,7,8-tetrahydrofolate + L-methionine [RHEA:11172]

Sub-pathway: O-acetyl-L-homoserine from L-homoserine
Step 1 of 1: homoserine O-acetyltransferase (EC 2.3.1.31). Genes: metXA (SAMN05421780_10434, A0A1I1HNT2)
  L-homoserine + acetyl-CoA = O-acetyl-L-homoserine + CoA [RHEA:13701]

Pathway: L-methionine biosynthesis via de novo pathway (amino-acid biosynthesis) in Flexibacter flexilis DSM 6793.
